UMP biosynthesis via de novo pathway in Limisphaera ngatamarikiensis

Class: Pyrimidine metabolism. Proteins placed by automatic annotation (unreviewed entries).

Sub-pathway: (S)-dihydroorotate from bicarbonate
Step 1 of 3: carbamoyl-phosphate synthase (glutamine-hydrolyzing) (EC 6.3.5.5); glutaminase (EC 3.5.1.2). Genes: carA (G4L39_06430, A0A6M1RW38)
  hydrogencarbonate + L-glutamine + 2 ATP + H2O = carbamoyl phosphate + L-glutamate + 2 ADP + phosphate + 2 H(+) [RHEA:18633]
  L-glutamine + H2O = L-glutamate + NH4(+) [RHEA:15889]
Step 1 of 3: carbamoyl-phosphate synthase (glutamine-hydrolyzing) (EC 6.3.5.5); carbamoyl-phosphate synthase (ammonia) (EC 6.3.4.16). Genes: carB (G4L39_01390, A0A6M1RTE8)
  hydrogencarbonate + L-glutamine + 2 ATP + H2O = carbamoyl phosphate + L-glutamate + 2 ADP + phosphate + 2 H(+) [RHEA:18633]
  hydrogencarbonate + NH4(+) + 2 ATP = carbamoyl phosphate + 2 ADP + phosphate + 2 H(+) [RHEA:18029]
Step 2 of 3: aspartate carbamoyltransferase (EC 2.1.3.2). Genes: G4L39_08025 (A0A6M1RVG1)
  carbamoyl phosphate + L-aspartate = N-carbamoyl-L-aspartate + phosphate + H(+) [RHEA:20013]
Step 3 of 3: dihydroorotase (EC 3.5.2.3). Genes: pyrC (G4L39_02560, A0A6M1RDU8)
  (S)-dihydroorotate + H2O = N-carbamoyl-L-aspartate + H(+) [RHEA:24296]

Sub-pathway: UMP from orotate
Step 1 of 2: orotate phosphoribosyltransferase (EC 2.4.2.10). Genes: pyrE (G4L39_07235, A0A6M1S1C8)
  orotidine 5'-phosphate + diphosphate = orotate + 5-phospho-alpha-D-ribose 1-diphosphate [RHEA:10380]
Step 2 of 2: orotidine-5'-phosphate decarboxylase (EC 4.1.1.23). Genes: pyrF (G4L39_01075, A0A6M1RXT3)
  orotidine 5'-phosphate + H(+) = UMP + CO2 [RHEA:11596]

Not placed at a step:
Member. Genes: pyrD (G4L39_00360, A0A6M1RCR7)
  (S)-dihydroorotate + A = orotate + AH2 [RHEA:18073]
Other members. Genes: pyrK (G4L39_00355, A0A6M1RK57), G4L39_04045 (A0A6M1RV06)
